Pathway: Virion - Hepatitis viruses - Brevipalpus obovatus
KEGG pathway bobo03272
Organism: Brevipalpus obovatus (Eukaryotes > Animals > other Arthropods > Chelicerates)
The steps and any description are KEGG's general ones. This genome's genes are matched to them by orthology.
Only part of this genome's gene assignments is listed here.
Class: Genetic Information Processing > Information processing in viruses

Genes:
- Egfr (141853290): epidermal growth factor receptor [K04361; EC 2.7.10.1]
- Chmp1 (141854097): charged multivesicular body protein 1 [K12197]
